anthocyanidin modification (Arabidopsis)

Organism: Triticum urartu
Source: WheataCyc enzyme list, placed on PMN pathways by enzyme name (computationally predicted pathway/genome database)

Reactions in order:
1. cyanidin + UDP-α-D-glucose => cyanidin-3-O-β-D-glucoside + UDP + H+ (EC 2.4.1.115; RXN1F-775)
   no enzyme is linked to this step in the database
2. cyanidin-3-O-β-D-glucoside + UDP-α-D-xylose => cyanidin 3-O-β-D-sambubioside + UDP + H+ (EC 2.4.2.51; RXN-15326)
   no enzyme is linked to this step in the database
3. cyanidin 3-O-β-D-sambubioside + (E)-4-coumaroyl-CoA + H+ => cyanidin 3-O-β-D-(p-coumaroyl)-sambubioside + coenzyme A (EC 2.3.1; RXN-15329)
   no enzyme is linked to this step in the database
4. cyanidin-3-O-β-D-glucoside + (E)-4-coumaroyl-CoA => cyanidin 3-O-β-D-p-coumaroylglucoside + coenzyme A (EC 2.3.1; RXN-15327)
   no enzyme is linked to this step in the database
   follows step 1
5. cyanidin 3-O-β-D-p-coumaroylglucoside + UDP-α-D-xylose => cyanidin 3-O-β-D-(p-coumaroyl)-sambubioside + UDP (EC 2.4.2; RXN-15328)
   no enzyme is linked to this step in the database
6. cyanidin 3-O-β-D-(p-coumaroyl)-sambubioside + UDP-α-D-glucose => cyanidin 3-O-[2"-O-(xylosyl)-6"-O-(p-coumaroyl) glucoside] 5-O-glucoside + UDP (EC 2.4.1; RXN-15330)
   enzyme: cyanidin 3-O-[2\"-O-(xylosyl)-6\"-O-(p-coumaroyl) glucoside] 5-O-glucosyltransferase, encoded by TuG1812G0500004208.01
   follows step 3
7. cyanidin 3-O-[2"-O-(xylosyl)-6"-O-(p-coumaroyl) glucoside] 5-O-glucoside + malonyl-CoA + H+ => cyanidin 3-O-[2"-O-(xylosyl)-6"-O-(p-coumaroyl) glucoside] 5-O-malonylglucoside + coenzyme A (EC 2.3.1; RXN-15331)
   enzyme: cyanidin 3-O-[2\"-O-(xylosyl)-6\"-O-(p-coumaroyl) glucoside] 5-O-glucoside malonyltransferase, encoded by TuG1812G0400003160.01, TuG1812G0300004353.01
8. cyanidin 3-O-[2"-O-(xylosyl)-6"-O-(p-coumaroyl) glucoside] 5-O-malonylglucoside + 1-O-sinapoyl-β-D-glucose => cyanidin 3-O-[2"-O-(2"'-O-(sinapoyl) xylosyl) 6"-O-(p-coumaroyl) glucoside] 5-O-[6""-O-(malonyl) glucoside + D-glucopyranose (EC 2.3.1; RXN-15332)
   enzyme: cyanidin 3-O-[2\"-O-(2\"'-O-(sinapoyl) xylosyl) 6\"-O-(p-coumaroyl) glucoside] 5-O-[6\"\"-O-(malonyl) glucoside] sinapoyltransferase, encoded by TuG1812G0200003578.01
9. cyanidin 3-O-[2"-O-(2"'-O-(sinapoyl) xylosyl) 6"-O-(p-coumaroyl) glucoside] 5-O-[6""-O-(malonyl) glucoside + 1-O-sinapoyl-β-D-glucose => cyanidin 3-O-[2"-O-(2"'-O-(sinapoyl) xylosyl) 6"-O-(p-O-(glucosyl)-p-coumaroyl) glucoside] 5-O-[6""-O-(malonyl) glucoside + sinapate + H+ (EC 2.4.1; RXN-15333)
   no enzyme is linked to this step in the database

Genes (4): TuG1812G0500004208.01, TuG1812G0400003160.01, TuG1812G0300004353.01, TuG1812G0200003578.01

Identifier: PWY-7450
Synonyms: Arabidopsis anthocyanin A11 biosynthesis
Pathway class: Anthocyanin Biosynthesis
Linked pathways: cyanidin -> anthocyanin biosynthesis
Evidence in the reference record: experimental
References: PMID 20035037, 11830144, 15807784, 21899608, 17425720, 17292360, 17600138, 23298714

Summary (from the reference record of this pathway):
The phenylpropanoid biosynthesis (see phenylpropanoid biosynthesis, initial reactions, phenylpropanoid biosynthesis) generates a multitude of compounds involved in structural integrity, plant defense and interactions with the biotic and abiotic environment [PMID 20035037]. It is also the gateway to a number of phenylpropanoid derivatives, for instance flavonoids which fulfill important roles in the reproduction and survival of plants. The model plant Arabidopsis thaliana represents the most thoroughly researched plant in terms of elucidating the biosynthetic routes, enzymes, encoding genes and regulatory aspects of the diverse compound classes originating from the basic phenylpropanoids. Descendants of this compounds, e.g. simple anthocyanins are often further modified by sequential hydroxylation, methylation, glucosylation and acylation which often results in complex anthocyanin structures such as the main anthocyanin found in Arabidopsis, i.e. -O-(2 [PMID 11830144]. Such modifications are discussed as metabolic events which may alter light-absorption properties, stabilize pigments, effect water solubility, lower enzymatic degradation and enhance their bioavailability in diet. The pathway depicted above describes the biosynthetic route of this compound also referred to as A11 according to the classification of [PMID 15807784]. Although the various steps leading to A11 have been enzymatically characterized and the reaction sequence is supported by experimental data certain modifications may still occur in a different order, for instance the xylosylation [PMID 21899608] or early acylation [PMID 17425720] of cyanidin-3-O-β-D-glucoside which is illustrated by the fork in the pathway which eventually merges into the formation of -O-xylosyl) 6. Nevertheless, in general the biosynthetic route to A11 is thought to proceed in a defined order rather than in a network of reactions [PMID 17425720]. Oftentimes enzymes catalyzing modification steps in secondary metabolism are characterized by broad substrate specificity and may not be identifiable through sequence homology which requires variegated approaches including transcriptomics and metabolomics analyses [PMID 17425720, 15807784, 17292360, 15908604]. The xylosylation at C-2" and the coumaryolation at C-6" appear to be the first modifications of cyanidin-3-O-β-D-glucoside because cyanidin 3,5-di-O-β-D-glucoside is not a suitable acceptor for the corresponding cyanidin 2"-xylosyltransferase [PMID 21899608] and cyanidin 6"-coumaroyltransferase [PMID 17425720]. Following the 5-O-glucosylation of -O-xylosyl) 6 [PMID 15807784] malonysation of the 5-Oglucose moiety is next because the cyanidin 5-O-glucoside 6"-O-malonyltransferase (5MaT) does not accept more advanced modified cyanide where the coumaroyl group has been further glucosylated [PMID 17292360]. In vivo experiments with Arabidopsis mutants with a knocked out serine carboxypeptidase-like (SCPL) enzyme that catalyzes sinapoylation indicate that this is the second to last step in the A11 formation [PMID 17600138] which biosynthesis is finalized by an acylglucose dependent anthocyanin glucosyltransferase [PMID 23298714].
